Organism: Chryseobacterium pennae. Proteins placed by automatic annotation (unreviewed entries).

Sub-pathway: adenosylcobalamin from cob(II)yrinate a,c-diamide
Step 2 of 7: corrinoid adenosyltransferase (EC 2.5.1.17). Genes: DRF65_04625 (A0A3D9CC63)
  2 cob(II)yrinate a,c diamide + reduced [electron-transfer flavoprotein] + 2 ATP = 2 adenosylcob(III)yrinate a,c-diamide + 2 triphosphate + oxidized [electron-transfer flavoprotein] + 3 H(+) [RHEA:11528]
  2 cob(II)alamin + reduced [electron-transfer flavoprotein] + 2 ATP = 2 adenosylcob(III)alamin + 2 triphosphate + oxidized [electron-transfer flavoprotein] + 3 H(+) [RHEA:28671]
Step 7 of 7: adenosylcobinamide-GDP ribazoletransferase (EC 2.7.8.26). Genes: cobS (DRF65_19550, A0A3D9C522)
  alpha-ribazole + adenosylcob(III)inamide-GDP = adenosylcob(III)alamin + GMP + H(+) [RHEA:16049]
  alpha-ribazole 5'-phosphate + adenosylcob(III)inamide-GDP = adenosylcob(III)alamin 5'-phosphate + GMP + H(+) [RHEA:23560]

Pathway: adenosylcobalamin biosynthesis (cofactor biosynthesis) in Chryseobacterium pennae.
